Target: Atp5mg
Organism: Mus musculus (translated from human by orthology)
Identifier: Q9CPQ8
Protein name: ATP synthase F(0) complex subunit g, mitochondrial

Regulation collected from pathway and interaction resources:
Ar (Androgen receptor) regulates transcription of Atp5mg [HTRIdb; PMID 20610535]